MapMan bin: Protein biosynthesis > organelle machinery > mitochondrial ribosome > large ribosomal subunit proteome > component mtRPL9
Species: Brachypodium distachyon
Database: MapMan bin assignment (PLAZA 5.0)
Identifier: 17.7.1.1.9
Parent bin: Protein biosynthesis > organelle machinery > mitochondrial ribosome > large ribosomal subunit proteome

Genes assigned to this bin (1):
- LOC100822985 (50S ribosomal protein L9)
